Organism: Sedimenticola thiotaurini SIP-G1, genome GCF_001007875.1 (Gammaproteobacteria); 7 of 10 orthologous groups of one pathway present.

- ThrA, Homoserine dehydrogenase (COG0460; EC 1.1.1.3): AAY24_RS06030 (WP_046861064.1, 437 aa)
  (1) L-homoserine + NAD(+) = L-aspartate 4-semialdehyde + NADH + H(+). (2) L-homoserine + NADP(+) = L-aspartate 4-semialdehyde + NADPH + H(+)
- MetA, Homoserine O-succinyltransferase (COG1897; EC 2.3.1.46): AAY24_RS14040 (WP_046860228.1, 360 aa)
  L-homoserine + succinyl-CoA = O-succinyl-L-homoserine + CoA
- MetC, Cystathionine gamma-synthase (COG0626; EC 2.5.1.48): AAY24_RS00345 (WP_046857986.1, 398 aa), AAY24_RS05815 (WP_046858879.1, 394 aa)
  O-succinyl-L-homoserine + L-cysteine = L,L-cystathionine + succinate + H(+)
- MET17, O-acetylhomoserine sulfhydrylase (COG2873; EC 2.5.1.49): AAY24_RS05345 (WP_046858806.1, 424 aa)
  O-acetyl-L-homoserine + methanethiol = L-methionine + acetate + H(+)
- MetH1, Methionine synthase I (cobalamin-dependent), methyltransferase domain (COG0646; EC 2.1.1.13): AAY24_RS13460 (WP_046860129.1, 1235 aa)
  (6S)-5-methyl-5,6,7,8-tetrahydrofolate + L-homocysteine = (6S)-5,6,7,8-tetrahydrofolate + L-methionine
- MetH2, Methionine synthase I, cobalamin-binding domain (COG1410; EC 2.1.1.13): AAY24_RS13460 (WP_046860129.1, 1235 aa)
  (6S)-5-methyl-5,6,7,8-tetrahydrofolate + L-homocysteine = (6S)-5,6,7,8-tetrahydrofolate + L-methionine
- MetK, S-adenosylmethionine synthetase (COG0192; EC 2.5.1.6): AAY24_RS09615 (WP_046859502.1, 390 aa)
  L-methionine + ATP + H2O = S-adenosyl-L-methionine + phosphate + diphosphate
Not found in this genome: MET2 (COG2021), MetE (COG0620), MetK2 (COG1812)

Pathway or system: Methionine biosynthesis.
